MapMan bin: Coenzyme metabolism > tetrahydrofolate metabolism > pterin biosynthesis > Nudix-type hydrolase
Species: Asparagus officinalis
Database: MapMan bin assignment (PLAZA 5.0)
Identifier: 7.5.2.2
Parent bin: Coenzyme metabolism > tetrahydrofolate metabolism > pterin biosynthesis

Genes assigned to this bin (1):
- evm.TU.AsparagusV1_06.585.V1.1
